Starch and sucrose metabolism in unclassified Oscillibacter (metagenomic species pangenome msp_1282)
Subsystem of Gut microbiome atlas model msp_1282, a genome-scale metabolic model of unclassified Oscillibacter (metagenomic species pangenome msp_1282). It holds 5 reactions.
The model file names no subsystems; reactions are grouped by the subsystem or pathway that their identifiers have in BiGG, VMH, KEGG or MetaCyc, so a group may be only a fragment of its pathway.

- Phosphate + H+ + Starch <-> Glucose-1-phosphate + Amylose in the cytosol. 1,4-alpha-D-Glucan:orthophosphate alpha-D-glucosyltransferase (EC 2.4.1.1), no gene assigned.
- ATP + Glucose-1-phosphate <-> PPi + ADPglucose in the cytosol. ATP:alpha-D-glucose-1-phosphate adenyltransferase (EC 2.7.7.27), no gene assigned.
- Maltose + Amylotriose <-> D-Glucose + Maltotetraose in the cytosol. Amylomaltase (maltotriose) (EC 2.4.1.25), no gene assigned.
- Maltose + Maltotetraose <-> D-Glucose + Maltopentaose in the cytosol. Amylomaltase (maltotetraose) (EC 2.4.1.25), no gene assigned.
- Maltose + Maltopentaose <-> D-Glucose + Maltohexaose in the cytosol. Amylomaltase (maltopentaose) (EC 2.4.1.25), no gene assigned.